Pathway: Sulfur metabolism - Pyrus communis (pear)
KEGG pathway pcox00920
Organism: Pyrus communis (pear) (Eukaryotes > Plants > Eudicots > Rose family)
Derived from the reference map by orthology, which does not show that the pathway is active here.
Only part of this genome's gene assignments is listed here.
Class: Metabolism > Energy metabolism

Cysteine biosynthesis, serine => cysteine (module M00021, complete in this genome):
Step 1: L-Serine => O-Acetyl-L-serine. L-Serine + Acetyl-CoA <=> O-Acetyl-L-serine + CoA (R00586, EC 2.3.1.30). Catalysed by serine O-acetyltransferase: 137746780.
Step 2: O-Acetyl-L-serine + Hydrogen sulfide => L-Cysteine. O-Acetyl-L-serine + Hydrogen sulfide <=> L-Cysteine + Acetate (R00897, EC 2.5.1.47). Catalysed by cysteine synthase: 137722421, 137737118; L-3-cyanoalanine synthase/ cysteine synthase: 137734919.

Further reactions:
Sulfate <=> Adenylyl sulfate. ATP + Sulfate <=> Diphosphate + Adenylyl sulfate (R00529, EC 2.7.7.4). Catalysed by 3'-phosphoadenosine 5'-phosphosulfate synthase: 137717602, APS1 (137731094).
Adenylyl sulfate => 3'-Phosphoadenylyl sulfate. ATP + Adenylyl sulfate <=> ADP + 3'-Phosphoadenylyl sulfate (R00509, EC 2.7.1.25). Catalysed by adenylylsulfate kinase: 137726800; 3'-phosphoadenosine 5'-phosphosulfate synthase: 137717602, APS1.
3'-Phosphoadenylyl sulfate => Adenylyl sulfate. 3'-Phosphoadenylyl sulfate + H2O <=> Adenylyl sulfate + Orthophosphate (R00508, EC 3.1.3.7). Catalysed by 3'(2'), 5'-bisphosphate nucleotidase: 137716235, 137726132, 137726632, 137729641, 137743478; 3'(2'), 5'-bisphosphate nucleotidase / inositol polyphosphate 1-phosphatase: SAL1 (137721290).
Methanethiol => Hydrogen sulfide. Methanethiol + Oxygen + H2O <=> Hydrogen sulfide + Formaldehyde + Hydrogen peroxide (R01851, EC 1.8.3.4). Catalysed by methanethiol oxidase: 137722336.
Thiosulfate => Sulfite. Thiosulfate + Cyanide ion <=> Sulfite + Thiocyanate (R01931, EC 2.8.1.1). Catalysed by thiosulfate/3-mercaptopyruvate sulfurtransferase: 137725379.

Modules complete in this genome:
Cysteine biosynthesis, serine => cysteine (M00021)
Assimilatory sulfate reduction, plants, sulfate => H2S (M00987)
